UMP biosynthesis via salvage pathway in Geopseudomonas sagittaria

Class: Pyrimidine metabolism. Proteins placed by automatic annotation (unreviewed entries).

Sub-pathway: UMP from uracil
Step 1 of 1: uracil phosphoribosyltransferase (EC 2.4.2.9). Genes: upp (SAMN05216229_105243, A0A1I5T2M4)
  UMP + diphosphate = 5-phospho-alpha-D-ribose 1-diphosphate + uracil [RHEA:13017]
